Guanine degradation in Photobacterium andalusiense

Class: Purine metabolism. Proteins placed by automatic annotation (unreviewed entries).

Sub-pathway: xanthine from guanine
Step 1 of 1: guanine deaminase (EC 3.5.4.3). Genes: guaD (PAND9192_02079, A0A1Y6MFT3)
  guanine + H2O + H(+) = xanthine + NH4(+) [RHEA:14665]
